L-isoleucine biosynthesis in Nostoc commune NIES-4072

Class: Amino-acid biosynthesis. Proteins placed by automatic annotation (unreviewed entries).

Sub-pathway: 2-oxobutanoate from L-threonine
Step 1 of 1: threonine ammonia-lyase (EC 4.3.1.19). Genes: ilvA (NIES4072_05920, A0A2R5FER9)
  L-threonine = 2-oxobutanoate + NH4(+) [RHEA:22108]

Sub-pathway: 2-oxobutanoate from pyruvate
Step 1 of 3: (R)-citramalate synthase (EC 2.3.3.21). Genes: NIES4072_48820 (A0A2R5FT52)
  pyruvate + acetyl-CoA + H2O = (3R)-citramalate + CoA + H(+) [RHEA:19045]

Sub-pathway: L-isoleucine from 2-oxobutanoate
Step 1 of 4: acetolactate synthase (EC 2.2.1.6). Genes: NIES4072_46970 (A0A2R5FRU4), NIES4072_39910 (A0A2R5FXC6)
  2 pyruvate + H(+) = (2S)-2-acetolactate + CO2 [RHEA:25249]
Step 2 of 4: ketol-acid reductoisomerase (NADP(+)) (EC 1.1.1.86); ketol-acid reductoisomerase [NAD(P)(+)] (EC 1.1.1.383). Genes: ilvC (NIES4072_59660, A0A2R5FXR9)
  (2R)-2,3-dihydroxy-3-methylbutanoate + NADP(+) = (2S)-2-acetolactate + NADPH + H(+) [RHEA:22068]
  (2R,3R)-2,3-dihydroxy-3-methylpentanoate + NADP(+) = (S)-2-ethyl-2-hydroxy-3-oxobutanoate + NADPH + H(+) [RHEA:13493]
Step 3 of 4: dihydroxy-acid dehydratase (EC 4.2.1.9). Genes: ilvD (NIES4072_19750, A0A2R5FR62)
  (2R)-2,3-dihydroxy-3-methylbutanoate = 3-methyl-2-oxobutanoate + H2O [RHEA:24809]
  (2R,3R)-2,3-dihydroxy-3-methylpentanoate = (S)-3-methyl-2-oxopentanoate + H2O [RHEA:27694]
Step 3 of 4: dihydroxy-acid dehydratase (EC 4.2.1.9). Genes: ilvD (NIES4072_51370, A0A2R5FYY3)
  (2R,3R)-2,3-dihydroxy-3-methylpentanoate = (S)-3-methyl-2-oxopentanoate + H2O [RHEA:27694]
  (2R)-2,3-dihydroxy-3-methylbutanoate = 3-methyl-2-oxobutanoate + H2O [RHEA:24809]
